Phospholipid biosynthesis in Oleiphilus messinensis ME102

Genome GCF_002162375.1 (Gammaproteobacteria); 7 of 8 orthologous groups present.

- PlsB, Glycerol-3-phosphate O-acyltransferase (COG2937; EC 2.3.1.15): OLMES_RS21795 (WP_087463194.1, 833 aa)
- PlsC, 1-acyl-sn-glycerol-3-phosphate acyltransferase (COG0204; EC 2.3.1.51): OLMES_RS00130 (WP_157678070.1, 254 aa), OLMES_RS01465 (WP_087459617.1, 655 aa), OLMES_RS04830 (WP_087460212.1, 266 aa), OLMES_RS05080 (WP_087460259.1, 284 aa), OLMES_RS05140 (WP_087460269.1, 249 aa), OLMES_RS05890 (WP_087460408.1, 295 aa), OLMES_RS09400 (WP_087461028.1, 278 aa), OLMES_RS10530 (WP_087461233.1, 271 aa), OLMES_RS12040 (WP_087461484.1, 292 aa), OLMES_RS12795 (WP_087461612.1, 250 aa), OLMES_RS21960 (WP_157678449.1, 259 aa), OLMES_RS23025 (WP_087463411.1, 287 aa), OLMES_RS24655 (WP_087463694.1, 297 aa), OLMES_RS26830 (WP_087464088.1, 264 aa)
- CdsA, CDP-diglyceride synthetase (COG0575; EC 2.7.7.41): OLMES_RS09705 (WP_087461082.1, 286 aa)
- Cls, Phosphatidylserine/phosphatidylglycerophosphate/cardiolipin synthase (COG1502; EC 2.7.8.8): OLMES_RS04195 (WP_232465258.1, 471 aa), OLMES_RS12735 (WP_087461600.1, 448 aa)
- Psd, Phosphatidylserine decarboxylase (COG0688; EC 4.1.1.65): OLMES_RS08915 (WP_087460942.1, 285 aa)
- PgsA, Phosphatidylglycerophosphate synthase (COG0558; EC 2.7.8.5): OLMES_RS10570 (WP_087461239.1, 190 aa), OLMES_RS17865 (WP_087462511.1, 193 aa)
- PgpB, Membrane-associated phospholipid phosphatase (COG0671; EC 3.1.3.27): OLMES_RS05865 (WP_087460403.1, 193 aa), OLMES_RS19140 (WP_087462739.1, 317 aa), OLMES_RS20460 (WP_087462968.1, 481 aa)
Not found in this genome: PgpA (COG1267)
